FMN biosynthesis in Jiangella alkaliphila

Class: Cofactor biosynthesis. Proteins placed by automatic annotation (unreviewed entries).

Sub-pathway: FMN from riboflavin (ATP route)
Step 1 of 1: riboflavin kinase (EC 2.7.1.26); FAD synthase (EC 2.7.7.2). Genes: SAMN04488563_5162 (A0A1H2L788)
  riboflavin + ATP = FMN + ADP + H(+) [RHEA:14357]
  FMN + ATP + H(+) = FAD + diphosphate [RHEA:17237]
